MapMan bin: RNA processing > pre-mRNA splicing > U6-associated LSm accessory ribonucleoprotein complex > component LSm5
Species: Brassica rapa
Database: MapMan bin assignment (PLAZA 5.0)
Identifier: 16.2.3.5
Parent bin: RNA processing > pre-mRNA splicing > U6-associated LSm accessory ribonucleoprotein complex

Genes assigned to this bin (2):
- BraA09t36102Z
- BraA02t08759Z
